Organism: Triticum dicoccoides
Source: MapMan bin assignment (PLAZA 5.0)

Genes assigned to this bin (6):
- LOC119267754 (tRNA(His) guanylyltransferase 1-like)
- LOC119275627 (tRNA(His) guanylyltransferase 2-like)
- LOC119299358 (tRNA(His) guanylyltransferase 2-like)
- LOC119307540 (tRNA(His) guanylyltransferase 2-like)
- TRIDC1BG019120
- TRIDC4BG011910

MapMan bin: RNA processing > RNA modification > histidine-tRNA maturation > histidine-tRNA guanylyltransferase (ICA)
Identifier: 16.5.10.1
Parent bin: RNA processing > RNA modification > histidine-tRNA maturation
